Organism: Quercus lobata

Inferred computationally, by protein orthology, from the curated rice pathway; names of forms and residue numbers follow that pathway's proteins.

Steps, following the curated links (steps without a link are placed after those that make their inputs):

1. Glycine hydroxymethyltransferase II
5,10-methylene-THF + Gly + H2O => L-Ser + THF
Takes place in: cytosol
Where:
  5,10-methylene-THF = (6R)-5,10-methylenetetrahydrofolic acid
  Gly = glycine zwitterion
  L-Ser = L-serine zwitterion
  THF = (6S)-5,6,7,8-tetrahydrofolate(2-)
Follows, from another pathway: dihydrofolate reductase

2. Formate--tetrahydrofolate ligase
THF + ATP + HCOOH => ADP + Pi + 10-formyl-THF
Takes place in: cytosol
Catalyst: THFS, formate-tetrahydrofolate ligase activity (EC 6.3.4.3)
Where:
  HCOOH = formate
  10-formyl-THF = 10-formyltetrahydrofolate(2-)
Follows, from another pathway: Glycine hydroxymethyltransferase
Next: step 3

3. an N10-formyl-tetrahydrofolate+L-glutamate+ATP->an N10-formyl-tetrahydrofolate+ADP+phosphate
an N10-formyl-tetrahydrofolate + L-Glu + ATP => an N10-formyl-tetrahydrofolate + ADP + Pi
Takes place in: cytosol
Catalyst: tetrahydrofolate synthase, tetrahydrofolylpolyglutamate synthase activity (EC 6.3.2.17)
Where:
  L-Glu = L-glutamate(1-)
  tetrahydrofolate synthase = any of Homologues of folylpolyglutamate synthetase (LOC_OS10G35940.1), QL12p032791
  Homologues of folylpolyglutamate synthetase (LOC_OS10G35940.1) = any of LOC115958174, LOC115957818

4. folylpolyglutamate synthetase
ATP + a tetrahydrofolate polyglutamate + L-Glu => ADP + Pi + a tetrahydrofolate polyglutamate
Takes place in: cytosol
Catalyst: tetrahydrofolate synthase, tetrahydrofolylpolyglutamate synthase activity (EC 6.3.2.17)
Follows, from another pathway: Glycine hydroxymethyltransferase; dihydrofolate reductase

5. a 5,10-methylene-tetrahydrofolate+L-glutamate+ATP->a 5,10-methylene-tetrahydrofolate+phosphate+ADP
5,10-methylenetetrahydrofolate(2-) + L-Glu + ATP => 5,10-methylenetetrahydrofolate(2-) + Pi + ADP
Takes place in: cytosol
Catalyst: tetrahydrofolate synthase, tetrahydrofolylpolyglutamate synthase activity (EC 6.3.2.17)
Where:
  5,10-methylenetetrahydrofolate(2-) = (6R)-5,10-methylenetetrahydrofolate(2-)
Follows, from another pathway: Glycine hydroxymethyltransferase

Genes (4): LOC115957818, LOC115958174, QL12p032791, THFS

Name of the pathway: Folate polyglutamylation I
Plant Reactome R-QLO-1119617; GO: tetrahydrofolylpolyglutamate biosynthetic process (GO:0046901)

Part of: Cofactor biosyntheses